MapMan bin: Protein homeostasis > ubiquitin-proteasome system > membrane-associated protein degradation > ER-associated protein degradation (ERAD) > HRD1 E3 ubiquitin ligase complex > E2 ubiquitin-conjugating component Ubc7/13/14
Species: Marchantia polymorpha
Database: MapMan bin assignment (MapMan store resource 538)
Identifier: 19.2.4.2.1.2
Parent bin: Protein homeostasis > ubiquitin-proteasome system > membrane-associated protein degradation > ER-associated protein degradation (ERAD) > HRD1 E3 ubiquitin ligase complex

Genes assigned to this bin (1):
- mapoly0115s0013
